Pathway: Exopolysaccharide biosynthesis - Yoonia vestfoldensis
KEGG pathway lvs00543
Organism: Yoonia vestfoldensis (Prokaryotes > Bacteria > Alphaproteobacteria > Yoonia)
Genes are placed on KEGG's reference pathway by orthology. The organism may not use every step.
Class: Metabolism > Glycan biosynthesis and metabolism

[Genes]
kanE (LOKVESSMR4R_01586): alpha-D-kanosaminyltransferase [K03208]
maa (LOKVESSMR4R_02246): maltose O-acetyltransferase [K03818; EC 2.3.1.-]
cysE (LOKVESSMR4R_01696): serine acetyltransferase [K00640; EC 2.3.1.30]
